Organism: Coffea canephora
Source: MapMan bin assignment (PLAZA 5.0)

Genes assigned to this bin (37):
Cc05_g09200, Cc06_g23750, Cc06_g00450, Cc00_g14930, Cc10_g08440, Cc06_g05240, Cc03_g07110, Cc04_g13680, Cc03_g00770, Cc09_g10420, Cc07_g04550, Cc02_g16100, Cc02_g31340, Cc02_g13450, Cc11_g12640, Cc07_g09160, Cc02_g37890, Cc04_g13940, Cc07_g02320, Cc09_g05830, Cc07_g01560, Cc03_g04110, Cc03_g07260, Cc10_g14540, Cc02_g32470,
Cc08_g10580, Cc03_g15220, Cc08_g14110, Cc07_g11410, Cc05_g16450, Cc04_g06440, Cc09_g01010, Cc10_g01060, Cc08_g01320, Cc06_g13510, Cc01_g19140, Cc05_g08400

MapMan bin: Protein modification > phosphorylation > TKL protein kinase superfamily > protein kinase (MAP3K-RAF)
Identifier: 18.4.1.30
Parent bin: Protein modification > phosphorylation > TKL protein kinase superfamily
